Organism: Theileria orientalis strain Shintoku. Proteins placed by automatic annotation (unreviewed entries).

Member: glycine hydroxymethyltransferase (EC 2.1.2.1). Genes: TOT_010000349 (J4CC71)
  (6R)-5,10-methylene-5,6,7,8-tetrahydrofolate + glycine + H2O = (6S)-5,6,7,8-tetrahydrofolate + L-serine [RHEA:15481]

Pathway: tetrahydrofolate interconversion (one-carbon metabolism) in Theileria orientalis strain Shintoku.
